EMBL GEMs Denitrovibrio acetiphilus DSM 12809: genome-scale metabolic model of Denitrovibrio acetiphilus DSM 12809
Built automatically with CarveMe from the RefSeq genome (Machado et al. 2018, PMID 30192979).

The model has 1407 reactions, 1055 metabolites and 676 genes. Metabolites by compartment: cytosol 752, periplasm 179, extracellular space 124.
The model file names no subsystems; reactions are grouped by the subsystem or pathway that their identifiers have in BiGG, VMH, KEGG or MetaCyc, so a group may be only a fragment of its pathway.

Subsystems (reactions, genes):
- Glycerophospholipid metabolism: 128, 12
- Cell Envelope Biosynthesis: 123, 34
- Exchange and demand reactions: 123, 0
- Transport, Inner Membrane: 119, 65
- Cofactor and Prosthetic Group Biosynthesis: 106, 90
- Nucleotide Salvage Pathway: 79, 51
- Transport, Outer Membrane Porin: 57, 3
- Lipopolysaccharide Biosynthesis / Recycling: 56, 25
- Transport: 49, 59
- Alternate Carbon Metabolism: 45, 50
- Membrane Lipid Metabolism: 39, 16
- Inorganic Ion Transport and Metabolism: 28, 28
- Arginine and proline metabolism: 26, 22
- Murein Recycling: 24, 13
- Tyrosine, Tryptophan, and Phenylalanine Metabolism: 23, 24
- Transport, Outer Membrane: 22, 13
- Transport, extracellular: 22, 15
- Purine and Pyrimidine Biosynthesis: 22, 23
- Glycolysis / Gluconeogenesis: 17, 23
- Oxidative Phosphorylation: 16, 25
- Valine, leucine, and isoleucine metabolism: 15, 11
- Methionine Metabolism: 15, 12
- Reactions with no subsystem: 13, 10
- Amino Acid Metabolism: 12, 10
- Folate Metabolism: 12, 8
- Pyruvate metabolism: 11, 11
- Murein Biosynthesis: 11, 5
- Energy Metabolism: 11, 15
- Vitamins and Cofactor Biosynthesis: 10, 9
- Threonine and Lysine Metabolism: 10, 10
- Citric Acid Cycle: 9, 13
- Cysteine Metabolism: 9, 10
- Histidine metabolism: 9, 10
- Glycine and Serine Metabolism: 7, 6
- Pentose phosphate pathway: 7, 5
- Alanine and Aspartate Metabolism: 6, 9
- Lysine metabolism: 6, 3
- Amino acids and related molecules: 6, 5
- Fatty Acid Metabolism: 5, 0
- Anaplerotic Reactions: 5, 7
- NAD Metabolism: 5, 4
- Nucleotide Metabolism: 4, 4
- Glutamate metabolism: 4, 4
- Methylglyoxal Metabolism: 4, 2
- Riboflavin metabolism: 3, 2
- Nucleotides and nucleic acids: 3, 4
- Lysine biosynthesis: 3, 2
- Aromatic Compound degradation: 3, 2
- Pyrimidine metabolism: 3, 2
- Folate biosynthesis: 3, 2
- Pyrimidine catabolism: 3, 2
- Fatty acid activation: 3, 2
- Central Metabolism: 3, 6
- Coenzymes and prosthetic groups: 3, 2
- Tryptophan metabolism: 2, 3
- Purine metabolism: 2, 0
- Fructose and mannose metabolism: 2, 1
- Glyoxylate and dicarboxylate metabolism: 2, 1
- Membrane bioenergetics: 2, 1
- Biomass and maintenance functions: 2, 2
- TCA cycle: 2, 4
- Gluconeogenesis: 2, 0
- Respiration: 2, 2
- Glycine, serine, alanine, and threonine metabolism: 2, 2
- Aminosugars metabolism: 1, 0
- Pyruvate Met: 1, 1
- Thiamine metabolism: 1, 1
- IMP Biosynthesis: 1, 1
- Fatty Acid Degradation: 1, 1
- Wood Ljungadhl Pathway: 1, 1
- Glutathione metabolism: 1, 1
- Nitrite metabolism: 1, 1
- Butanoate metabolism: 1, 1
- Tyrosine metabolism: 1, 1
- Inositol phosphate metabolism: 1, 0
- Channel-type facilitator: 1, 1
- Other: 1, 0
- Nitrogen metabolism: 1, 0
- Nitrate Reduction Pathway: 1, 0
- Photorespiration/Glyoxylate Degredation: 1, 1
- Aromatic Acid Breakdown: 1, 0
- Sulfur metabolism: 1, 0
- Glycolysis: 1, 0
- Propanoate metabolism: 1, 3
- Raffinose Metabolism: 1, 1
- Glycogen and sucrose metabolism: 1, 1
- Alanine, aspartate and glutamate metabolism: 1, 1
- Oxidoreduction of electron transfer metabolites: 1, 0
- FUM transport: 1, 2
- SUC transport: 1, 0
- Cofactor and Prosthetic Group Metabolism: 1, 4

Biomass reaction Biomass reaction: 0.000215957 10-Formyltetrahydrofolate + 0.497466 L-Alanine + 0.000215957 S-Adenosyl-L-methionine + 0.286451 L-Arginine + 0.233442 L-Asparagine + 0.233442 L-Aspartate + 52.4155 ATP + 0.00504062 Calcium + 0.00504062 Chloride + 0.000557809 Coenzyme A + 9.68419e-05 Co2+ + 0.129292 CTP + 0.000686609 Cu2+ + 0.0886878 L-Cysteine + 0.0253397 DATP + 0.0261638 DCTP + 0.0261638 DGTP + 0.0253397 DTTP + 0.000215957 Flavin adenine dinucleotide oxidized + 0.00650293 Fe2+ + 0.00756142 Fe3+ + 0.254849 L-Glutamine + 0.254849 L-Glutamate + 0.59329 Glycine + 0.208303 GTP + 47.0666 H2O + 0.0917461 L-Histidine + 0.281354 L-Isoleucine + 0.189029 Potassium + 0.436303 L-Leucine + 0.332324 L-Lysine + 0.148832 L-Methionine + 0.00840103 Magnesium + 0.000215957 5,10-Methylenetetrahydrofolate + 0.000669178 Mn2+ + 9.68419e-05 Menaquinol 8 + 0.00177318 Nicotinamide adenine dinucleotide + 0.000432883 Nicotinamide adenine dinucleotide phosphate + 0.179414 L-Phenylalanine + 0.214074 L-Proline + 0.000215957 Pyridoxal 5'-phosphate + 0.000215957 Riboflavin + 0.208977 L-Serine + 0.004201 Sulfate + 0.000215957 5,6,7,8-Tetrahydrofolate + 0.000215957 Thiamine diphosphate + 0.245675 L-Threonine + 0.0550478 L-Tryptophan + 0.133541 L-Tyrosine + 0.0968419 Undecaprenyl-diphospho-N-acetylmuramoyl-(N-acetylglucosamine)-L-ala-D-glu-meso-2,6-diaminopimeloyl-D-ala-D-ala + 0.139553 UTP + 0.409798 L-Valine + 0.000330231 Zinc => 52.2462 ADP + 52.2462 H+ + 52.242 Phosphate + 0.749462 Diphosphate